Coenzyme A biosynthesis in Marinomonas aquiplantarum

Class: Cofactor biosynthesis. Proteins placed by automatic annotation (unreviewed entries).

Sub-pathway: CoA from (R)-pantothenate
Step 1 of 5: pantothenate kinase (EC 2.7.1.33). Genes: coaX (DFP76_11173, A0A366CVL6)
  (R)-pantothenate + ATP = (R)-4'-phosphopantothenate + ADP + H(+) [RHEA:16373]
Step 3 of 5: phosphopantothenoylcysteine decarboxylase (EC 4.1.1.36); phosphopantothenate--cysteine ligase (CTP) (EC 6.3.2.5). Genes: coaBC (DFP76_10222, A0A366D3W5)
  N-[(R)-4-phosphopantothenoyl]-L-cysteine + H(+) = (R)-4'-phosphopantetheine + CO2 [RHEA:16793]
  (R)-4'-phosphopantothenate + L-cysteine + CTP = N-[(R)-4-phosphopantothenoyl]-L-cysteine + CMP + diphosphate + H(+) [RHEA:19397]
Step 4 of 5: pantetheine-phosphate adenylyltransferase (EC 2.7.7.3). Genes: coaD (DFP76_101210, A0A366D901)
  (R)-4'-phosphopantetheine + ATP + H(+) = 3'-dephospho-CoA + diphosphate [RHEA:19801]
Step 5 of 5: dephospho-CoA kinase (EC 2.7.1.24). Genes: coaE (DFP76_11252, A0A366CVG8)
  3'-dephospho-CoA + ATP = ADP + CoA + H(+) [RHEA:18245]
